MapMan bin: Vesicle trafficking > endocytic trafficking > Retromer-mediated protein recycling > BLOC-1 regulatory complex
Species: Lotus japonicus
Database: MapMan bin assignment (PLAZA 5.0)
Identifier: 22.4.2.4
Parent bin: Vesicle trafficking > endocytic trafficking > Retromer-mediated protein recycling
Child terms with annotated genes: Vesicle trafficking > endocytic trafficking > Retromer-mediated protein recycling > BLOC-1 regulatory complex > component BLOS1 (1); Vesicle trafficking > endocytic trafficking > Retromer-mediated protein recycling > BLOC-1 regulatory complex > component BLOS2 (1)

Vesicle trafficking > endocytic trafficking > Retromer-mediated protein recycling > BLOC-1 regulatory complex > component BLOS1 (1):
- LjContig00141g0012114

Vesicle trafficking > endocytic trafficking > Retromer-mediated protein recycling > BLOC-1 regulatory complex > component BLOS2 (1):
Lj3g0015520
